Organism: Micromonas commoda
Source: MapMan bin assignment (PLAZA 5.0)

Genes assigned to this bin (1):
- MCO12G337

MapMan bin: Protein biosynthesis > organelle machinery > mitochondrial ribosome > large ribosomal subunit proteome > component mtRPL33
Identifier: 17.7.1.1.28
Parent bin: Protein biosynthesis > organelle machinery > mitochondrial ribosome > large ribosomal subunit proteome
